L-homocysteine biosynthesis in Methylobacterium oryzihabitans

Class: Amino-acid biosynthesis. Proteins placed by automatic annotation (unreviewed entries).

Sub-pathway: L-homocysteine from S-adenosyl-L-homocysteine
Step 1 of 1: adenosylhomocysteinase (EC 3.13.2.1). Genes: ahcY (EOE48_16425, A0A437P2Z9)
  S-adenosyl-L-homocysteine + H2O = L-homocysteine + adenosine [RHEA:21708]
